Organism: Solanum tuberosum
Source: MapMan bin assignment (PLAZA 5.0)

Polypeptide (5):
LOC102586868, PGSC0003DMG400001471, PGSC0003DMG400004801, PGSC0003DMG400019660, PGSC0003DMG400024522

Receptor (7):
- LOC102583332 (receptor-like protein kinase 2)
- LOC102590576 (probable LRR receptor-like serine/threonine-protein kinase At1g34110)
- LOC102591961 (receptor-like protein kinase 2)
- LOC102600451 (probable LRR receptor-like serine/threonine-protein kinase At4g26540)
- LOC102603149 (probable LRR receptor-like serine/threonine-protein kinase At4g26540)
- PGSC0003DMG400015814
- PGSC0003DMG400023192

MapMan bin: Phytohormone action > signalling peptides > NCRP (non-cysteine-rich-peptide) category > GLV/RGF/CLEL-peptide activity
Identifier: 11.10.1.8
Parent bin: Phytohormone action > signalling peptides > NCRP (non-cysteine-rich-peptide) category
Child terms with annotated genes: Phytohormone action > signalling peptides > NCRP (non-cysteine-rich-peptide) category > GLV/RGF/CLEL-peptide activity > RGF-precursor polypeptide (5); Phytohormone action > signalling peptides > NCRP (non-cysteine-rich-peptide) category > GLV/RGF/CLEL-peptide activity > RGF-peptide receptor (RGFR) (7)
